Polypeptide chain elongation in Desulfurobacterium thermolithotrophum DSM 11699

Class: Protein biosynthesis. Proteins placed by automatic annotation (unreviewed entries).

Other members. Genes: efp (Dester_0057, F0S0I8)
